A KEGG organism pathway
Organism: Cupriavidus basilensis (Prokaryotes > Bacteria > Betaproteobacteria > Cupriavidus)
The steps and any description are KEGG's general ones. This genome's genes are matched to them by orthology.

Genes:
* RR42_m3925: DNA-directed RNA polymerase beta subunit [K03043; EC 2.7.7.6]
* RR42_m3924: DNA-directed RNA polymerase beta' subunit [K03046; EC 2.7.7.6]
* RR42_m3884: DNA-directed RNA polymerase alpha subunit [K03040; EC 2.7.7.6]
* RR42_m1016: DNA-directed RNA polymerase omega subunit [K03060; EC 2.7.7.6]

This pathway is RNA polymerase - Cupriavidus basilensis.
KEGG pathway cbw03020
Class: Genetic Information Processing > Transcription
